GMP biosynthesis via salvage pathway in Carnobacterium alterfunditum

Class: Purine metabolism. Proteins placed by automatic annotation (unreviewed entries).

Sub-pathway: GMP from guanine
Step 1 of 1: hypoxanthine phosphoribosyltransferase (EC 2.4.2.8). Genes: SAMN05878443_0571 (A0A1N6FF35)
  GMP + diphosphate = guanine + 5-phospho-alpha-D-ribose 1-diphosphate [RHEA:25424]
  IMP + diphosphate = hypoxanthine + 5-phospho-alpha-D-ribose 1-diphosphate [RHEA:17973]
